Protein homeostasis > protein quality control > cytosolic  Hsp70 chaperone system > chaperone (Hsp70)
Avicennia marina, MapMan bin assignment (PLAZA 5.0)

Identifier: 19.1.5.1
Parent bin: Protein homeostasis > protein quality control > cytosolic  Hsp70 chaperone system

Genes assigned to this bin (6):
- MSTRG.10266
- MSTRG.21850
- MSTRG.22804
- MSTRG.299
- MSTRG.5675
- MSTRG.8247
